One subsystem of KBase model GCF_000196655.1, a genome-scale metabolic model of Methanohalobium evestigatum Z-7303: 13 reactions and 16 genes.
The model file names no subsystems; reactions are grouped by the subsystem or pathway that their identifiers have in BiGG, VMH, KEGG or MetaCyc, so a group may be only a fragment of its pathway.

1. acetyl-CoA:L-serine O-acetyltransferase, EC 2.3.1.30
   Acetyl-CoA + L-Serine => CoA + O-Acetyl-L-serine  (cytosol)
   Genes: epsC
   KEGG R00586

2. O3-acetyl-L-serine:hydrogen-sulfide 2-amino-2-carboxyethyltransferase, EC 2.5.1.47, 2.5.1.65
   H2S + O-Acetyl-L-serine => Acetate + L-Cysteine  (cytosol)
   Genes: cysK
   KEGG R00897

3. S-methyl-5'-thioadenosine:phosphate S-methyl-5-thio-alpha-D-ribosyl-transferase, EC 2.4.2.28
   Phosphate + 5-Methylthioadenosine <=> Adenine + methylthioribose-1-phosphate  (cytosol)
   Genes: METEV_RS09560 and mtnP
   KEGG R01402

4. 5-Methylthio-5-deoxy-D-ribose-1-phosphate ketol-isomerase, EC 5.3.1.23
   methylthioribose-1-phosphate <=> methylthioribulose-1-phosphate  (cytosol)
   Genes: METEV_RS00490
   KEGG R04420

5. O4-succinyl-L-homoserine:hydrogen sulfide S-(3-amino-3-carboxypropyl)transferase, EC 2.5.1.-, 2.5.1.48
   H2S + O-Succinyl-L-homoserine => Succinate + Homocysteine  (cytosol)
   Genes: METEV_RS06750
   KEGG R01288

6. 5-Methyltetrahydropteroyltri-L-glutamate:L-homocysteine S-methyltransferase, EC 2.1.1.14
   Homocysteine + 5-Methyltetrahydropteroyltri-L-glutamate <=> L-Methionine + Tetrahydropteroyltri-L-glutamate  (cytosol)
   Genes: METEV_RS00070
   KEGG R04405

7. ATP:L-methionine S-adenosyltransferase, EC 2.5.1.6
   H2O + ATP + L-Methionine => Phosphate + PPi + S-Adenosyl-L-methionine + H+  (cytosol)
   Genes: METEV_RS05050 or metK
   KEGG R00177

8. L-methionine:oxidized-thioredoxin S-oxidoreductase, EC 1.8.4.13, 1.8.4.14
   H2O + L-Methionine + trdox <=> L-Methionine S-oxide + trdrd  (cytosol)
   Genes: msrA
   KEGG R02025

9. O-acetyl-L-homoserine acetate-lyase (L-homocysteine forming)
   H2S2O3 + O-Acetyl-L-homoserine + trdrd => Acetate + H+ + Sulfite + Homocysteine + trdox  (cytosol)
   Genes: METEV_RS06750
   KEGG R02026

10. 5-Methyltetrahydrofolate:L-homocysteine S-methyltransferase, EC 2.1.1.13
   Homocysteine + 5-Methyltetrahydrofolate <=> L-Methionine + Tetrahydrofolate  (cytosol)
   Genes: METEV_RS05060 and METEV_RS08535
   KEGG R00946

11. S-Adenosyl-L-homocysteine hydrolase, EC 3.3.1.1
   H2O + S-Adenosyl-homocysteine <=> Homocysteine + Adenosine  (cytosol)
   Genes: METEV_RS03965 and METEV_RS03885 and ahcY
   KEGG R00192

12. Acetyl-CoA:L-homoserine O-acetyltransferase, EC 2.3.1.31
   Acetyl-CoA + L-Homoserine => CoA + O-Acetyl-L-homoserine  (cytosol)
   Genes: metX
   KEGG R01776

13. O-acetyl-L-homoserine:hydrogen sulfide S-(3-amino-3-carboxypropyl)transferase, EC 2.5.1.49, 4.2.99.10
   H2S + O-Acetyl-L-homoserine => Acetate + Homocysteine  (cytosol)
   Genes: METEV_RS06750
   KEGG R01287

Genes: epsC, cysK, METEV_RS00490, METEV_RS09560, mtnP, METEV_RS06750, METEV_RS00070, METEV_RS05050, metK, msrA, metX, METEV_RS05060, METEV_RS08535, METEV_RS03965, METEV_RS03885, ahcY

Subsystem: Cysteine and methionine metabolism